Pathway: Peroxisome - Terribacillus saccharophilus
KEGG pathway tap04146
Organism: Terribacillus saccharophilus (Prokaryotes > Bacteria > Bacilli > Terribacillus)
Genes are placed on KEGG's reference pathway by orthology. The organism may not use every step.
Class: Cellular Processes > Transport and catabolism

Peroxisomes are essential organelles that play a key role in redox signalling and lipid homeostasis. They contribute to many crucial metabolic processes such as fatty acid oxidation, biosynthesis of ether lipids and free radical detoxification. The biogenesis of peroxisomes starts with the early peroxins PEX3, PEX16 and PEX19 and proceeds via several steps. The import of membrane proteins into peroxisomes needs PEX19 for recognition, targeting and insertion via docking at PEX3. Matrix proteins in the cytosol are recognized by peroxisomal targeting signals (PTS) and transported to the docking complex at the peroxisomal membrane. Peroxisomes' deficiencies lead to severe and often fatal inherited peroxisomal disorders (PD). PDs are usually classified in two groups. The first group is disorders of peroxisome biogenesis which include Zellweger syndrome, and the second group is single peroxisomal enzyme deficiencies.

Genes:
* GZ22_10785: isocitrate dehydrogenase [K00031; EC 1.1.1.42]
* GZ22_07645: catalase [K03781; EC 1.11.1.6]
* GZ22_16975: catalase [K03781; EC 1.11.1.6]
* GZ22_09260: superoxide dismutase [K04564; EC 1.15.1.1]
